Selenocysteinyl-tRNA(Sec) biosynthesis in Demequina lutea

Class: Aminoacyl-tRNA biosynthesis. Proteins placed by automatic annotation (unreviewed entries).

Sub-pathway: L-seryl-tRNA(Sec) from L-serine and tRNA(Sec)
Step 1 of 1: serine--tRNA ligase (EC 6.1.1.11). Genes: serS (BKA03_000198, A0A7Z0CGT6)
  tRNA(Sec) + L-serine + ATP = L-seryl-tRNA(Sec) + AMP + diphosphate + H(+) [RHEA:42580]
  tRNA(Ser) + L-serine + ATP = L-seryl-tRNA(Ser) + AMP + diphosphate + H(+) [RHEA:12292]
